# Predicted complex ITGA5-ITGA8-ITGB1
Organism: Homo sapiens
Complex Portal accession: CPX-22752

Components:
1. ITGB1 (Integrin beta-1, UniProt P05556)
2. ITGA5 (Integrin alpha-5, UniProt P08648)
3. ITGA8 (Integrin alpha-8, UniProt P53708)

hu.MAP: huMAP3_05466.1
Evidence: machine learning method evidence used in automatic assertion (ECO:0008004)